Organism: Cellulomonas cellasea. Proteins placed by automatic annotation (unreviewed entries).

Sub-pathway: glycine from L-serine
Step 1 of 1: glycine hydroxymethyltransferase (EC 2.1.2.1). Genes: glyA (CCE01nite_01180, A0A4Y3KP16)
  (6R)-5,10-methylene-5,6,7,8-tetrahydrofolate + glycine + H2O = (6S)-5,6,7,8-tetrahydrofolate + L-serine [RHEA:15481]

Pathway: glycine biosynthesis (amino-acid biosynthesis) in Cellulomonas cellasea.
